EMBL GEMs Erythrobacter citreus LAMA 915: Vitamins and Cofactor Biosynthesis
Organism: Erythrobacter citreus LAMA 915
6 reactions and 4 genes.
The model file names no subsystems; reactions are grouped by the subsystem or pathway that their identifiers have in BiGG, VMH, KEGG or MetaCyc, so a group may be only a fragment of its pathway.

1. Acyl Carrier Protein Synthase (ACPS), EC 3.6.1.-
   CoA + H2O → 2 H+ + Pantetheine 4'-phosphate + Adenosine 3',5'-bisphosphate  (cytosol)
   Genes: QOZ97_RS00495

2. Oxygen Independent coproporphyrinogen-III oxidase (CPPPGOAN2)
   2 S-Adenosyl-L-methionine + Coproporphyrinogen III + 2 NADPH + 2 Ferredoxin (oxidized form 4:2) → 2 CO2 + 2 5'-Deoxyadenosine + 2 H+ + 2 L-Methionine + 2 NADP+ + Protoporphyrinogen IX + 2 Ferredoxin (reduced form 4:2)  (cytosol)
   Genes: WP_050600542.1

3. Hydroxymethylpyrimidine kinase (CTP) (HMPK2)
   4-Amino-5-hydroxymethyl-2-methylpyrimidine + CTP → 4-Amino-2-methyl-5-phosphomethylpyrimidine + CDP + H+  (cytosol)
   Genes: WP_050599702.1

4. Hydroxymethylpyrimidine kinase (UTP) (HMPK3)
   4-Amino-5-hydroxymethyl-2-methylpyrimidine + UTP → 4-Amino-2-methyl-5-phosphomethylpyrimidine + H+ + UDP  (cytosol)
   Genes: WP_050599702.1

5. Hydroxymethylpyrimidine kinase (GTP) (HMPK4)
   4-Amino-5-hydroxymethyl-2-methylpyrimidine + GTP → 4-Amino-2-methyl-5-phosphomethylpyrimidine + GDP + H+  (cytosol)
   Genes: WP_050599702.1

6. Phosphopantothenate-cysteine ligase (PPNCL), EC 6.3.2.5
   D-4'-Phosphopantothenate + CTP + L-Cysteine → N-((R)-4-Phosphopantothenoyl)-L-cysteine + CDP + H+ + Phosphate  (cytosol)
   Genes: WP_083437260.1

Genes: QOZ97_RS00495, WP_050600542.1, WP_050599702.1, WP_083437260.1